Glycine biosynthesis in Aurantimicrobium photophilum

Class: Amino-acid biosynthesis. Proteins placed by automatic annotation (unreviewed entries).

Sub-pathway: glycine from L-serine
Step 1 of 1: glycine hydroxymethyltransferase (EC 2.1.2.1). Genes: glyA (AURMO_01464, A0A2Z3RZS0)
  (6R)-5,10-methylene-5,6,7,8-tetrahydrofolate + glycine + H2O = (6S)-5,6,7,8-tetrahydrofolate + L-serine [RHEA:15481]
